Pathway: Nitrotoluene degradation - Sphingomonas paeninsulae
KEGG pathway spha00633
Organism: Sphingomonas paeninsulae (Prokaryotes > Bacteria > Alphaproteobacteria > Sphingomonas)
Projected from a reference pathway through KEGG orthologs, so not all of it need apply to this organism.
Class: Metabolism > Xenobiotics biodegradation and metabolism

Reactions
  Trinitrotoluene => 4-Hydroxylamino-2,6-dinitrotoluene. Trinitrotoluene + 2 NADPH + 2 H+ <=> 4-Hydroxylamino-2,6-dinitrotoluene + 2 NADP+ + H2O (R08014, EC 1.-.-.-). Catalysed by N-ethylmaleimide reductase: D3Y57_00205, D3Y57_10525.
  Trinitrotoluene => 4-Hydroxylamino-2,6-dinitrotoluene. Trinitrotoluene + 2 NADH + 2 H+ <=> 4-Hydroxylamino-2,6-dinitrotoluene + 2 NAD+ + H2O (R08017, EC 1.-.-.-). Catalysed by N-ethylmaleimide reductase: D3Y57_00205, D3Y57_10525.
  Trinitrotoluene => 2-Hydroxylamino-4,6-dinitrotoluene. Trinitrotoluene + 2 NADH + 2 H+ <=> 2-Hydroxylamino-4,6-dinitrotoluene + 2 NAD+ + H2O (R08042, EC 1.-.-.-). Catalysed by N-ethylmaleimide reductase: D3Y57_00205, D3Y57_10525.
